VTC2 cycle

Organism: Zea mays CML52
Source: MaizeGDB_E2P2_CML52 E2P2 pathway table (computationally predicted pathway/genome database)

Identifier: PWY4FS-12
Synonyms: GDP-D-mannose biosynthesis
Pathway class: Sugar Degradation
Linked pathways: β-L-galactose 1-phosphate -> L-ascorbate biosynthesis I (L-galactose pathway)
Evidence in the reference record: experimental
References: PMID 17485667

Summary (from the reference record of this pathway):
Ascorbate (vitamin C) is an important antioxidant and an enzyme cofactor. Higher plants and higher animals (but not humans) can synthesize ascorbate. Plants provide the major dietary vitamin C source for humans. The plant ascorbate biosynthesis pathways have only been recently proposed. They differ from what was found in mammals. About the different routes of ascorbate biosynthesis in plants: The existence of alternative routes in plants and the contribution of each route to ascorbate biosynthesis in vivo have been under debate. Wheeler et al originally proposed a so called linear L-galactose pathway (see L-ascorbate biosynthesis I (L-galactose pathway)) that will require PMI (phosphomannose isomerase), PMM (phosphomannomutase) and VTC1 (GDP-D-mannose pyrophosphorylase) among the others [PMID 9620799]. The failure of detecting PMI activity in many plants in the past has prompted the search for alternative routes and the subsequent proposal of the L-gulose pathway (see L-ascorbate biosynthesis II (L-gulose pathway)) [PMID 12954627], VTC2 cycle (depicted here) [PMID 17485667], and extended VTC2 cycle (see extended VTC2 cycle) [PMID 17950389]. However, the recent detection of PMI activity in Arabidopsis, the lower ascorbate contents observed in a PMI silencing line of tobacco, and conversely the higher ascorbate contents obtained in a PMI over-expressing line, and the lower ascorbate levels in the Arabidopsis VTC1 mutants all argue in favor of the linear L-galactose pathway (reviewed in [PMID 18824398]). Another controversial is on VTC2/VTC5. Two activities of VTC2 have been reported, GDP-L-galactose phosphorylase and GDP-L-galactose: hexose-1-P guanylyltransferase. One study suggested the major activity of VTC2 being the guanylyltransferase activity [PMID 17485667], whereas another study suggested phosphorylase being the major activity of VTC2 [PMID 17462988]. The guanylyltransferase activity is critical for the VTC2 cycle and the extended VTC2 cycle. Nonetheless, both activities lead to the formation of L-galactose-1-P, an intermediate in the L-galactose pathway. Arabidopsis double mutants of VTC2/VTC5 are seedling lethal, which can be rescued by supplementation with L-galactose [PMID 17877701]. It demonstrates that the L-galactose pathway is a critical source of ascorbate, at least in Arabidopsis. The extended VTC2 cycle, includes an extra yet unidentified enzyme in comparison with the VTC2 cycle. The putative GDP-D-mannose 2"-epimerase catalyzes the reversible conversion of GDP-D-glucose to GDP-D-mannose. GDP-D-glucose, that can be formed by VTC2, strongly inhibits the GDP-D-mannose 3",5"-epimerase, another enzyme in the VTC2 cycle. Thus, the conversion of the "toxic" GDP-D-glucose by the extended VTC2 cycle puts the pathway in favor over the original VTC2 cycle (reviewed in [PMID 17950389]). In addition, the extended VTC2 cycle can make direct use of D-glucose-1-P which is derived from photosynthesis. The intermediate GDP-sugars in ascorbate biosynthesis are also substrates for cell wall polysaccharides and protein glycosylation.

Steps:
1. GDP-β-L-galactose + α-D-mannose 1-phosphate => GDP-α-D-mannose + β-L-galactose 1-phosphate (EC 2.7.7.69; RXN4FS-12)
   enzyme: GDP-L-galactose/GDP-D-glucose: hexose 1-phosphate guanylyltransferase, encoded by Zm00019ab136850, Zm00019ab254840
   follows step 2
2. GDP-α-D-mannose <=> GDP-β-L-galactose (EC 5.1.3.18; RXN-1882)
   enzyme: GDP-mannose 3,5-epimerase, encoded by Zm00019ab047010, Zm00019ab158260

Genes (4): Zm00019ab136850, Zm00019ab254840, Zm00019ab047010, Zm00019ab158260
